Organism: Pseudocohnilembus persalinus. Proteins placed by automatic annotation (unreviewed entries).

Other members. Genes: PPERSA_09456 (A0A0V0Q9N2)

Pathway: protein sumoylation (protein modification) in Pseudocohnilembus persalinus.
